Pathway: Ascorbate and aldarate metabolism - Segniliparus rotundus
KEGG pathway srt00053
Organism: Segniliparus rotundus (Prokaryotes > Bacteria > Actinomycetota > Segniliparus)
The steps and any description are KEGG's general ones. This genome's genes are matched to them by orthology.
Class: Metabolism > Carbohydrate metabolism

## Reactions
  UDP-glucose => UDP-glucuronate. UDP-glucose + H2O + 2 NAD+ <=> UDP-glucuronate + 2 NADH + 2 H+ (R00286, EC 1.1.1.22). Catalysed by UDPglucose 6-dehydrogenase: Srot_1228.
  D-Glucuronolactone <=> D-Glucarate. D-Glucuronolactone + NAD+ + 2 H2O <=> D-Glucarate + NADH + H+ (R02957, EC 1.2.1.3). Catalysed by aldehyde dehydrogenase (NAD+): Srot_1892.
  2,5-Dioxopentanoate <=> 2-Oxoglutarate. 2,5-Dioxopentanoate + NADP+ + H2O <=> 2-Oxoglutarate + NADPH + H+ (R00264, EC 1.2.1.3). Catalysed by aldehyde dehydrogenase (NAD+): Srot_1892.
